Nucleotide metabolism > pyrimidines > de novo biosynthesis > aspartate transcarbamoylase
Carica papaya, MapMan bin assignment (PLAZA 5.0)

Identifier: 6.2.1.2
Parent bin: Nucleotide metabolism > pyrimidines > de novo biosynthesis

Genes assigned to this bin (1):
- Cpa.g.sc12.257
